Peptidoglycan biosynthesis in Psychrobacter arcticus 273-4

Class: Cell wall biogenesis. Proteins placed by automatic annotation (unreviewed entries).

Member: D-alanine--D-alanine ligase (EC 6.3.2.4). Genes: ddlB (Psyc_1749, Q4FQW1)
  2 D-alanine + ATP = D-alanyl-D-alanine + ADP + phosphate + H(+) [RHEA:11224]
Member: glutamate racemase (EC 5.1.1.3). Genes: murI (Psyc_1954, Q4FQA6)
  L-glutamate = D-glutamate [RHEA:12813]
Member: UDP-N-acetylmuramoyl-L-alanyl-D-glutamate--2,6-diaminopimelate ligase (EC 6.3.2.13). Genes: murE (Psyc_2053, Q4FQ08)
  UDP-N-acetyl-alpha-D-muramoyl-L-alanyl-D-glutamate + meso-2,6-diaminopimelate + ATP = UDP-N-acetyl-alpha-D-muramoyl-L-alanyl-gamma-D-glutamyl-meso-2,6-diaminopimelate + ADP + phosphate + H(+) [RHEA:23676]
Member: peptidoglycan glycosyltransferase (EC 2.4.99.28). Genes: mrcA (Psyc_1884, Q4FQH6), mtgA (Psyc_1648, Q4FR62), mrcB (Psyc_1468, Q4FRP2), rodA (Psyc_0929, Q4FT76)
  [GlcNAc-(1->4)-Mur2Ac(oyl-L-Ala-gamma-D-Glu-L-Lys-D-Ala-D-Ala)](n)-di-trans,octa-cis-undecaprenyl diphosphate + beta-D-GlcNAc-(1->4)-Mur2Ac(oyl-L-Ala-gamma-D-Glu-L-Lys-D-Ala-D-Ala)-di-trans,octa-cis-undecaprenyl diphosphate = [GlcNAc-(1->4)-Mur2Ac(oyl-L-Ala-gamma-D-Glu-L-Lys-D-Ala-D-Ala)](n+1)-di-trans,octa-cis-undecaprenyl diphosphate + di-trans,octa-cis-undecaprenyl diphosphate + H(+) [RHEA:23708]
Member: UDP-N-acetylmuramoyl-tripeptide--D-alanyl-D-alanine ligase (EC 6.3.2.10). Genes: murF (Psyc_2052, Q4FQ09)
  D-alanyl-D-alanine + UDP-N-acetyl-alpha-D-muramoyl-L-alanyl-gamma-D-glutamyl-meso-2,6-diaminopimelate + ATP = UDP-N-acetyl-alpha-D-muramoyl-L-alanyl-gamma-D-glutamyl-meso-2,6-diaminopimeloyl-D-alanyl-D-alanine + ADP + phosphate + H(+) [RHEA:28374]
Other members. Genes: mviN (Psyc_1758, Q4FQV2), Psyc_1629 (Q4FR81), pb (Psyc_1563, Q4FRE7), Psyc_1457 (Q4FRQ3), dacC (Psyc_0687, Q4FTW2)
